Organism: Gordonia humi. Proteins placed by automatic annotation (unreviewed entries).

Other members. Genes: lspA (BKA16_003420, A0A840F316)

Pathway: lipoprotein biosynthesis (signal peptide cleavage) (protein modification) in Gordonia humi.
